Organism: Erigeron canadensis
Source: MapMan bin assignment (PLAZA 5.0)

Genes assigned to this bin (2):
- ECA246G0197
- ECA240G3615

MapMan bin: RNA processing > organelle machinery > pre-mRNA splicing > plastidial RNA splicing > group-II intron splicing > CRS2-CAF splicing factor complexes > component CAF
Identifier: 16.11.4.1.1.9.2
Parent bin: RNA processing > organelle machinery > pre-mRNA splicing > plastidial RNA splicing > group-II intron splicing > CRS2-CAF splicing factor complexes
